Pathway: Prodigiosin biosynthesis - Streptomyces broussonetiae
KEGG pathway sbro00333
Organism: Streptomyces broussonetiae (Prokaryotes > Bacteria > Actinomycetota > Streptomyces)
Genes are placed on KEGG's reference pathway by orthology. The organism may not use every step.
Only part of this genome's gene assignments is listed here.
Class: Metabolism > Biosynthesis of other secondary metabolites

[Reactions]
- Malonyl-CoA => Dodecanoyl-[acyl-carrier protein]. Malonyl-CoA + Acetyl-CoA <=> Dodecanoyl-[acyl-carrier protein] (R11671). Catalysed by 3-oxoacyl-[acyl-carrier protein] reductase: GQF42_01305, GQF42_08035, GQF42_09245, fabG (GQF42_11860), GQF42_11980, GQF42_13070, fabG (GQF42_27920), GQF42_31440, GQF42_36695, GQF42_40640; [acyl-carrier-protein] S-malonyltransferase: GQF42_08765, GQF42_14925.
